Pantothenate and CoA biosynthesis - Amphritea japonica
KEGG pathway ajp00770
Organism: Amphritea japonica (Prokaryotes > Bacteria > other Gammaproteobacteria > Amphritea)
The steps and any description are KEGG's general ones. This genome's genes are matched to them by orthology.
Class: Metabolism > Metabolism of cofactors and vitamins

[Pantothenate biosynthesis, valine/L-aspartate => pantothenate (module M00119, complete in this genome)]
1) L-Valine <=> 3-Methyl-2-oxobutanoic acid. L-Valine + 2-Oxoglutarate <=> 3-Methyl-2-oxobutanoic acid + L-Glutamate (R01214, EC 2.6.1.42). Catalysed by branched-chain amino acid aminotransferase: ilvE (AMJAP_0201).
2) 3-Methyl-2-oxobutanoic acid => 2-Dehydropantoate. 5,10-Methylenetetrahydrofolate + 3-Methyl-2-oxobutanoic acid + H2O <=> Tetrahydrofolate + 2-Dehydropantoate (R01226, EC 2.1.2.11). Catalysed by 3-methyl-2-oxobutanoate hydroxymethyltransferase: panB (AMJAP_3101).
3) 2-Dehydropantoate <=> (R)-Pantoate. (R)-Pantoate + NADP+ <=> 2-Dehydropantoate + NADPH + H+ (R02472, EC 1.1.1.169). Catalysed by 2-dehydropantoate 2-reductase: AMJAP_2039, AMJAP_2665.
4) New starting compound: L-Aspartate => beta-Alanine. L-Aspartate <=> beta-Alanine + CO2 (R00489, EC 4.1.1.11). Catalysed by aspartate 1-decarboxylase: panD (AMJAP_1675).
5) (R)-Pantoate + beta-Alanine => Pantothenate. ATP + (R)-Pantoate + beta-Alanine <=> AMP + Diphosphate + Pantothenate (R02473, EC 6.3.2.1). Catalysed by pantoate--beta-alanine ligase: panC (AMJAP_3102).

[Coenzyme A biosynthesis, pantothenate => CoA (module M00120, complete in this genome)]
1) Pantothenate => D-4'-Phosphopantothenate. ATP + Pantothenate <=> ADP + D-4'-Phosphopantothenate (R03018, EC 2.7.1.33). Catalysed by type III pantothenate kinase: coaX (AMJAP_3215).
2) D-4'-Phosphopantothenate => (R)-4'-Phosphopantothenoyl-L-cysteine. CTP + D-4'-Phosphopantothenate + L-Cysteine <=> CMP + Diphosphate + (R)-4'-Phosphopantothenoyl-L-cysteine (R04231, EC 6.3.2.5). Catalysed by phosphopantothenoylcysteine decarboxylase / phosphopantothenate---cysteine ligase: coaBC (AMJAP_0809).
3) (R)-4'-Phosphopantothenoyl-L-cysteine => Pantetheine 4'-phosphate. (R)-4'-Phosphopantothenoyl-L-cysteine <=> Pantetheine 4'-phosphate + CO2 (R03269, EC 4.1.1.36). Catalysed by phosphopantothenoylcysteine decarboxylase / phosphopantothenate---cysteine ligase: coaBC.
4) Pantetheine 4'-phosphate <=> Dephospho-CoA. ATP + Pantetheine 4'-phosphate <=> Diphosphate + Dephospho-CoA (R03035, EC 2.7.7.3). Catalysed by pantetheine-phosphate adenylyltransferase: coaD (AMJAP_0136).
5) Dephospho-CoA => CoA. ATP + Dephospho-CoA <=> ADP + CoA (R00130, EC 2.7.1.24). Catalysed by dephospho-CoA kinase: coaE (AMJAP_0923).

[Further reactions]
- 3-Aminopropanal => beta-Alanine. 3-Aminopropanal + NAD+ + H2O <=> beta-Alanine + NADH + H+ (R00904, EC 1.2.1.3). Catalysed by aldehyde dehydrogenase (NAD+): AMJAP_1553.
- Pantetheine 4'-phosphate <=> Dephospho-CoA. Dephospho-CoA + H2O <=> Pantetheine 4'-phosphate + AMP (R03036, EC 3.6.1.9). Catalysed by nucleoside triphosphate diphosphatase: mazG (AMJAP_2773).
- CoA + Apo-[acyl-carrier protein] => Acyl-carrier protein + Adenosine 3',5'-bisphosphate. CoA + Apo-[acyl-carrier protein] <=> Adenosine 3',5'-bisphosphate + Acyl-carrier protein (R01625, EC 2.7.8.7). Catalysed by holo-[acyl-carrier protein] synthase: acpS (AMJAP_2777).
- Acyl-carrier protein => Pantetheine 4'-phosphate + Apo-[acyl-carrier protein]. Acyl-carrier protein + H2O <=> Pantetheine 4'-phosphate + Apo-[acyl-carrier protein] (R01623, EC 3.1.4.14). Catalysed by acyl carrier protein phosphodiesterase: AMJAP_2911.
- Pyruvate => (S)-2-Acetolactate. (S)-2-Acetolactate + CO2 <=> 2 Pyruvate (R00226, EC 2.2.1.6). Catalysed by acetolactate synthase I/II/III large subunit: ilvB (AMJAP_3062); acetolactate synthase I/III small subunit: ilvH (AMJAP_3061).
- (S)-2-Acetolactate => (R)-2,3-Dihydroxy-3-methylbutanoate. (R)-2,3-Dihydroxy-3-methylbutanoate + NADP+ <=> (S)-2-Acetolactate + NADPH + H+ (R04439, EC 1.1.1.86). Catalysed by ketol-acid reductoisomerase: ilvC (AMJAP_2492).
- (R)-2,3-Dihydroxy-3-methylbutanoate => 3-Methyl-2-oxobutanoic acid. (R)-2,3-Dihydroxy-3-methylbutanoate <=> 3-Methyl-2-oxobutanoic acid + H2O (R04441, EC 4.2.1.9). Catalysed by dihydroxy-acid dehydratase: ilvD (AMJAP_0188).
- Pantetheine => Pantetheine 4'-phosphate. ATP + Pantetheine <=> ADP + Pantetheine 4'-phosphate (R02971, EC 2.7.1.33). Catalysed by type III pantothenate kinase: coaX.
- N-((R)-Pantothenoyl)-L-cysteine => (R)-4'-Phosphopantothenoyl-L-cysteine. ATP + N-((R)-Pantothenoyl)-L-cysteine <=> ADP + (R)-4'-Phosphopantothenoyl-L-cysteine (R04391, EC 2.7.1.33). Catalysed by type III pantothenate kinase: coaX.

[Modules complete in this genome]
- Valine/isoleucine biosynthesis, pyruvate => valine / 2-oxobutanoate => isoleucine (M00019)
- Pantothenate biosynthesis, valine/L-aspartate => pantothenate (M00119)
- Coenzyme A biosynthesis, pantothenate => CoA (M00120)
